Galactose metabolism in Flavobacterium xinjiangense

Class: Carbohydrate metabolism. Proteins placed by automatic annotation (unreviewed entries).

Member: UDP-glucose 4-epimerase (EC 5.1.3.2). Genes: SAMN05216269_101274 (A0A1M7DY37)
  UDP-alpha-D-glucose = UDP-alpha-D-galactose [RHEA:22168]
